Non-phosphorylated Entner-Doudoroff pathway in Pseudoleptotrichia goodfellowii JCM16774

Genome GCF_007990505.1 (Fusobacteriota); 2 of 11 orthologous groups present.

- Gdh, Glucose 1-dehydrogenase (COG1063; EC 1.1.1.47): FVE72_RS03340 (WP_006807811.1, 348 aa), FVE72_RS07995 (WP_006806469.1, 362 aa)
- GntF, Gluconate kinase (COG1070; EC 2.7.1.12): FVE72_RS11310 (WP_006808223.1, 490 aa)
Not found in this genome: Gld (COG2303), Gnl (COG3386), GntK (COG3265), Gad (COG4948), CutA (COG1529), CutB (COG1319), CutC (COG2080), GckA (COG2379), GarK (COG1929)
